Thiamine diphosphate biosynthesis in Papaver somniferum

Class: Cofactor biosynthesis. Proteins placed by automatic annotation (unreviewed entries).

Sub-pathway: 4-methyl-5-(2-phosphoethyl)-thiazole from 5-(2-hydroxyethyl)-4-methylthiazole
Step 1 of 1: hydroxyethylthiazole kinase (EC 2.7.1.50). Genes: C5167_024053 (A0A4Y7JMK4), C5167_033153 (A0A4Y7K7C0)
  5-(2-hydroxyethyl)-4-methylthiazole + ATP = 4-methyl-5-(2-phosphooxyethyl)-thiazole + ADP + H(+) [RHEA:24212]

Sub-pathway: thiamine diphosphate from thiamine
Step 1 of 1: thiamine diphosphokinase (EC 2.7.6.2). Genes: C5167_044150 (A0A4Y7LAN8)
  thiamine + ATP = thiamine diphosphate + AMP + H(+) [RHEA:11576]

Sub-pathway: thiamine phosphate from 4-amino-2-methyl-5-diphosphomethylpyrimidine and 4-methyl-5-(2-phosphoethyl)-thiazole
Step 1 of 1: thiamine phosphate synthase (EC 2.5.1.3); hydroxymethylpyrimidine kinase (EC 2.7.1.49). Genes: C5167_013447 (A0A4Y7J0E2)
  4-methyl-5-(2-phosphooxyethyl)-thiazole + 4-amino-2-methyl-5-(diphosphooxymethyl)pyrimidine + H(+) = thiamine phosphate + diphosphate [RHEA:22328]
  2-[(2R,5Z)-2-carboxy-4-methylthiazol-5(2H)-ylidene]ethyl phosphate + 4-amino-2-methyl-5-(diphosphooxymethyl)pyrimidine + 2 H(+) = thiamine phosphate + CO2 + diphosphate [RHEA:47844]
  2-(2-carboxy-4-methylthiazol-5-yl)ethyl phosphate + 4-amino-2-methyl-5-(diphosphooxymethyl)pyrimidine + 2 H(+) = thiamine phosphate + CO2 + diphosphate [RHEA:47848]
  4-amino-5-hydroxymethyl-2-methylpyrimidine + ATP = 4-amino-2-methyl-5-(phosphooxymethyl)pyrimidine + ADP + H(+) [RHEA:23096]
